Pathway: Mycolic acid biosynthesis - Pampinifervens florentissimum
KEGG pathway pflo00074
Organism: Pampinifervens florentissimum (Prokaryotes > Bacteria > Aquificota > Pampinifervens)
The steps and any description are KEGG's general ones. This genome's genes are matched to them by orthology.
Only part of this genome's gene assignments is listed here.
Class: Metabolism > Lipid metabolism

Mycolic acids are alpha-alkyl, beta-hydroxy long-chain fatty acids, which are essential components of the cell walls of mycobacteria and related bacteria such as Nocardia and Rhodococcus. The structures of mycolic acids are composed of a meromycolic chain and an alpha-branch. Functional groups and carbon chain lengths vary depending on the genus, species and strain levels of bacteria. Corynebacteria also synthesize mycolic acids, called corynomycolic acids, which are shorter and less modified than mycobacterial mycolic acids. In mycobacteria, the biosynthetic pathway starts with de novo synthesis and elongation of fatty acids by FAS I and FAS II, respectively. FAS II products undergo further elongation, desaturation and modification to produce meromycolic acids, while carboxylation of very-long-chain acyl-CoA further elongated by FAS I yields carboxyacyl-CoA (alpha-branch). Mycolic beta-ketoester formed by condensation of the activated meromycolic chain and the carboxylated acyl chain, upon reduction, leads to the mature mycolate, TMM (trehalose monomycolate). Mycolyltransferase (Ag85) then catalyzes the transfer of a mycolate from TMM to the cell wall arabinogalactan and to other TMMs to form mAGP and TDM (trehalose dimycolate), respectively.

Reactions:
Apo-[acyl-carrier protein] => Acyl-carrier protein. CoA + Apo-[acyl-carrier protein] <=> Adenosine 3',5'-bisphosphate + Acyl-carrier protein (R01625, EC 2.7.8.7). Catalysed by holo-[acyl-carrier protein] synthase: acpS (G3M65_05495).
